# beta-Alanine metabolism - Streptomyces collinus
KEGG pathway sci00410
Organism: Streptomyces collinus (Prokaryotes > Bacteria > Actinomycetota > Streptomyces)
Derived from the reference map by orthology, which does not show that the pathway is active here.
Only part of this genome's gene assignments is listed here.
Class: Metabolism > Metabolism of other amino acids

Reactions:
* Propanoyl-CoA <=> Propenoyl-CoA. Propanoyl-CoA + Oxygen <=> Propenoyl-CoA + Hydrogen peroxide (R12356, EC 1.3.3.6). Catalysed by acyl-CoA oxidase: B446_01125, B446_03465, B446_34170.
* Propenoyl-CoA <=> 3-Hydroxypropionyl-CoA. 3-Hydroxypropionyl-CoA <=> Propenoyl-CoA + H2O (R03045, EC 4.2.1.17). Catalysed by enoyl-CoA hydratase: B446_25590; 3-hydroxyacyl-CoA dehydrogenase / enoyl-CoA hydratase / 3-hydroxybutyryl-CoA epimerase: B446_30710.
* 3-Oxopropanoate => Acetyl-CoA. 3-Oxopropanoate + CoA + NAD+ <=> Acetyl-CoA + CO2 + NADH + H+ (R00705, EC 1.2.1.18, 1.2.1.27). Catalysed by malonate-semialdehyde dehydrogenase (acetylating) / methylmalonate-semialdehyde dehydrogenase: B446_14435.
* 3-Oxopropanoate => Acetyl-CoA. 3-Oxopropanoate + CoA + NADP+ <=> Acetyl-CoA + CO2 + NADPH + H+ (R00706, EC 1.2.1.18). Catalysed by malonate-semialdehyde dehydrogenase (acetylating) / methylmalonate-semialdehyde dehydrogenase: B446_14435.
* beta-Alanine <=> 3-Oxopropanoate. beta-Alanine + 2-Oxoglutarate <=> 3-Oxopropanoate + L-Glutamate (R00908, EC 2.6.1.19, 2.6.1.55). Catalysed by 4-aminobutyrate aminotransferase: B446_29465; 4-aminobutyrate aminotransferase / (S)-3-amino-2-methylpropionate transaminase / 5-aminovalerate transaminase: B446_26610; taurine---2-oxoglutarate transaminase: B446_20155.
* beta-Alanine => Pantothenate. ATP + (R)-Pantoate + beta-Alanine <=> AMP + Diphosphate + Pantothenate (R02473, EC 6.3.2.1). Catalysed by pantoate--beta-alanine ligase: panC (B446_20790).
* L-Aspartate => beta-Alanine. L-Aspartate <=> beta-Alanine + CO2 (R00489, EC 4.1.1.11, 4.1.1.15). Catalysed by aspartate 1-decarboxylase: kirD (B446_01645), B446_31725, kirD (B446_33645); glutamate decarboxylase: B446_20640.
* 5,6-Dihydrouracil <=> 3-Ureidopropionate. 5,6-Dihydrouracil + H2O <=> 3-Ureidopropionate (R02269, EC 3.5.2.2). Catalysed by dihydropyrimidinase: B446_29480.
* 3-Ureidopropionate <=> beta-Alanine. 3-Ureidopropionate + H2O <=> beta-Alanine + CO2 + Ammonia (R00905, EC 3.5.1.6). Catalysed by beta-ureidopropionase: B446_29460, B446_29475; beta-ureidopropionase / N-carbamoyl-L-amino-acid hydrolase: B446_15950.
* 3-Aminopropanal => beta-Alanine. 3-Aminopropanal + NAD+ + H2O <=> beta-Alanine + NADH + H+ (R00904, EC 1.2.1.3). Catalysed by aldehyde dehydrogenase (NAD+): B446_08860, B446_12175, B446_20630, B446_23045.
* 4-Aminobutyraldehyde => 4-Aminobutanoate. 4-Aminobutyraldehyde + NAD+ + H2O <=> 4-Aminobutanoate + NADH + H+ (R02549, EC 1.2.1.3). Catalysed by aldehyde dehydrogenase (NAD+): B446_08860, B446_12175, B446_20630, B446_23045.
* 1,3-Diaminopropane => 3-Aminopropanal. 1,3-Diaminopropane + Oxygen + H2O <=> 3-Aminopropanal + Ammonia + Hydrogen peroxide (R03139, EC 1.4.3.21). Catalysed by primary-amine oxidase: B446_28565.
